# Staphylococcus delphini IVB6219

Carbohydrate-active enzymes of this genome, by CAZy family (locus or protein name [GenBank protein]).
Taxonomy ID: 53344
Lineage: cellular organisms; Bacteria; Bacillati; Bacillota; Bacilli; Caryophanales; Staphylococcaceae; Staphylococcus; Staphylococcus intermedius group
Glycoside Hydrolases (GH) in 16 proteins; GlycosylTransferases (GT) in 29 proteins; Carbohydrate Esterases (CE) in 2 proteins; Carbohydrate-Binding Modules (CBM) in 3 proteins

GH1 (1): MUA39_03690 (LacG) [UXS45016.1]
GH4 (1): MUA39_13210 [UXS44267.1]
GH13 (2): MUA39_13035 (TreC) [UXS44235.1]; MUA39_00850 [UXS44492.1]
GH20 (1): MUA39_01060 [UXS44532.1]
GH29 (1): MUA39_02265 [UXS44743.1]
GH32 (1): MUA39_04510 [UXS45156.1]
GH35 (1): MUA39_00945 [UXS44510.1]
GH73 (5): MUA39_10240 [UXS43729.1]; MUA39_03165 [UXS44914.1]; MUA39_10085 [UXS43701.1]; MUA39_06010 [UXS45407.1]; MUA39_01915 [UXS44683.1]
GHnc (3): MUA39_05800 [UXS45366.1]; MUA39_02210 [UXS44733.1]; MUA39_09185 [UXS43536.1]
GT2 (5): MUA39_01990 [UXS45596.1]; MUA39_10045 [UXS43694.1]; MUA39_11660 [UXS43997.1]; MUA39_01995 [UXS44696.1]; MUA39_01080 (IcaA) [UXS44536.1]
GT4 (10): MUA39_00700 (GtfA) [UXS44467.1]; MUA39_01640 [UXS44634.1]; MUA39_02825 [UXS44850.1]; MUA39_00525 [UXS44438.1]; MUA39_02000 [UXS44697.1]; MUA39_10015 [UXS45650.1]; MUA39_07590 (BshA) [UXS43239.1]; MUA39_00535 [UXS44440.1]; MUA39_02010 [UXS44699.1]; MUA39_00515 [UXS44437.1]
GT8 (3): MUA39_01335 (fragment) [UXS44579.1]; MUA39_01340 (fragment) [UXS44580.1]; MUA39_00705 (GtfB) [UXS44468.1]
GT26 (1): MUA39_12010 [UXS44065.1]
GT28 (2): MUA39_10640 [UXS43805.1]; MUA39_07750 [UXS43269.1]
GT51 (3): MUA39_06210 [UXS45445.1]; MUA39_07630 [UXS43247.1]; MUA39_05010 (SgtB) [UXS45251.1]
GT119 (2): MUA39_09665 [UXS43624.1]; MUA39_04290 [UXS45119.1]
GTnc (1): MUA39_11705 [UXS44006.1]
GTnc+GT4 (1): MUA39_10030 [UXS43691.1]
CE4 (1): MUA39_01070 (IcaB) [UXS44534.1]
CE9 (1): MUA39_00970 (NagA) [UXS44515.1]
CBM50 (1): MUA39_07480 (EbpS) [UXS43219.1]
CBM50+CBM50 (1): MUA39_11870 [UXS44038.1]
CBM50+CBM50+CBM50 (1): MUA39_13100 [UXS44246.1]